A KEGG organism pathway
Organism: Hydrogenophaga pseudoflava (Prokaryotes > Bacteria > Betaproteobacteria > Hydrogenophaga)
Derived from the reference map by orthology, which does not show that the pathway is active here.

## Reactions
  Trinitrotoluene => 4-Hydroxylamino-2,6-dinitrotoluene. Trinitrotoluene + 2 NADPH + 2 H+ <=> 4-Hydroxylamino-2,6-dinitrotoluene + 2 NADP+ + H2O (R08014, EC 1.-.-.-). Catalysed by N-ethylmaleimide reductase: nemA (HPF_22480).
  2,4-Diamino-6-nitrotoluene <=> 2,4-Diamino-6-hydroxylaminotoluene (R08034, EC 1.12.99.6). Catalysed by hydrogenase large subunit: hoxG (HPF_01395); hydrogenase small subunit: hoxK (HPF_01390); uptake hydrogenase small subunit: HPF_01520; uptake hydrogenase large subunit: hydB (HPF_01525).
  Trinitrotoluene => 4-Hydroxylamino-2,6-dinitrotoluene. Trinitrotoluene + 2 NADH + 2 H+ <=> 4-Hydroxylamino-2,6-dinitrotoluene + 2 NAD+ + H2O (R08017, EC 1.-.-.-). Catalysed by N-ethylmaleimide reductase: nemA.
  Trinitrotoluene => 2-Hydroxylamino-4,6-dinitrotoluene. Trinitrotoluene + 2 NADH + 2 H+ <=> 2-Hydroxylamino-4,6-dinitrotoluene + 2 NAD+ + H2O (R08042, EC 1.-.-.-). Catalysed by N-ethylmaleimide reductase: nemA.
  2,4-Dinitrotoluene => 4-Methyl-5-nitrocatechol. 2,4-Dinitrotoluene + NADH + Oxygen + H+ <=> 4-Methyl-5-nitrocatechol + NAD+ + Nitrite (R09233, EC 1.14.12.24). Catalysed by naphthalene 1,2-dioxygenase ferredoxin component: nagAb (HPF_02900).

Name of this pathway: Nitrotoluene degradation - Hydrogenophaga pseudoflava
KEGG pathway hpse00633
Class: Metabolism > Xenobiotics biodegradation and metabolism
